Glyoxylate and dicarboxylate metabolism in Herbaspirillum huttiense AU6965 10 3
Subsystem of AGORA2 Herbaspirillum huttiense AU6965 10 3, a genome-scale metabolic model of Herbaspirillum huttiense AU6965 10 3, version 2.01. It holds 22 reactions and 29 genes.
Reactions are grouped by the subsystem they have in other AGORA2 strains.

reaction | equation | compartment | EC | gene rule | PMID
(R)-3-Hydroxybutanoyl-CoA:NADP+ oxidoreductase | (R)-3-hydroxybutanoyl-CoA(4-) + Nicotinamide adenine dinucleotide phosphate ⇌ Acetoacetyl-CoA + proton + Nicotinamide adenine dinucleotide phosphate - reduced | cytoplasm | - | Herbaspirillum_huttiense_AU6965_10_3__.RAST.CDS.2363 | -
Formate Dehydrogenase | Formate + Nicotinamide adenine dinucleotide → Carbon dioxide + Nicotinamide adenine dinucleotide - reduced | cytoplasm | 1.2.1.2 | Herbaspirillum_huttiense_AU6965_10_3__.RAST.CDS.601 or Herbaspirillum_huttiense_AU6965_10_3__.RAST.CDS.288 or Herbaspirillum_huttiense_AU6965_10_3__.RAST.CDS.3645 or Herbaspirillum_huttiense_AU6965_10_3__.RAST.CDS.356 | -
glu-L[c]:ferredoxin oxidoreductase (transaminating) | Oxidized ferredoxin + 2 L-glutamate ⇌ 2-Oxoglutarate + Reduced ferredoxin + L-glutamine | cytoplasm | 1.4.7.1 | Herbaspirillum_huttiense_AU6965_10_3__.RAST.CDS.3350 | -
Glyoxylate synthase, reversible | Coenzyme A + proton + L-malate ⇌ Acetyl-CoA + glyoxylate + Water | cytoplasm | 2.3.3.9 | Herbaspirillum_huttiense_AU6965_10_3__.RAST.CDS.2396 | -
glyoxalate carboligase | 2 glyoxylate + proton → 2-Hydroxy-3-oxopropanoate + Carbon dioxide | cytoplasm | 4.1.1.47 | Herbaspirillum_huttiense_AU6965_10_3__.RAST.CDS.4384 | -
hydroxypyruvate isomerase | 3-hydroxypyruvate ⇌ 2-Hydroxy-3-oxopropanoate | cytoplasm | 5.3.1.22 | Herbaspirillum_huttiense_AU6965_10_3__.RAST.CDS.4385 or Herbaspirillum_huttiense_AU6965_10_3__.RAST.CDS.1889 | -
tartronate semialdehyde reductase irreversible | 2-Hydroxy-3-oxopropanoate + proton + Nicotinamide adenine dinucleotide - reduced → D-glycerate + Nicotinamide adenine dinucleotide | cytoplasm | - | Herbaspirillum_huttiense_AU6965_10_3__.RAST.CDS.4386 or Herbaspirillum_huttiense_AU6965_10_3__.RAST.CDS.4719 | -
(R,R)-tartrate carboxy-lyase (D-glycerate-forming) | proton + L-tartrate ⇌ Carbon dioxide + D-glycerate | cytoplasm | 4.1.1.73 | (Herbaspirillum_huttiense_AU6965_10_3__.RAST.CDS.4222 or Herbaspirillum_huttiense_AU6965_10_3__.RAST.CDS.347) and (Herbaspirillum_huttiense_AU6965_10_3__.RAST.CDS.4222 or Herbaspirillum_huttiense_AU6965_10_3__.RAST.CDS.347) | -
tartronate semialdehyde reductase, NADP | 2-Hydroxy-3-oxopropanoate + proton + Nicotinamide adenine dinucleotide phosphate - reduced ⇌ D-glycerate + Nicotinamide adenine dinucleotide phosphate | cytoplasm | 1.1.1.60 | Herbaspirillum_huttiense_AU6965_10_3__.RAST.CDS.4386 or Herbaspirillum_huttiense_AU6965_10_3__.RAST.CDS.4719 | -
Glyoxylate Oxidase | glyoxylate + Water + Nicotinamide adenine dinucleotide → 2 proton + Nicotinamide adenine dinucleotide - reduced + oxalate(2-) | cytoplasm | - | Herbaspirillum_huttiense_AU6965_10_3__.RAST.CDS.3963 or Herbaspirillum_huttiense_AU6965_10_3__.RAST.CDS.1195 or Herbaspirillum_huttiense_AU6965_10_3__.RAST.CDS.332 or Herbaspirillum_huttiense_AU6965_10_3__.RAST.CDS.4881 or Herbaspirillum_huttiense_AU6965_10_3__.RAST.CDS.832 or Herbaspirillum_huttiense_AU6965_10_3__.RAST.CDS.2232 or Herbaspirillum_huttiense_AU6965_10_3__.RAST.CDS.3731 or Herbaspirillum_huttiense_AU6965_10_3__.RAST.CDS.3872 | -
Glycolate dehydrogenase (NAD) | glyoxylate + proton + Nicotinamide adenine dinucleotide - reduced → glycolate + Nicotinamide adenine dinucleotide | cytoplasm | 1.1.1.26 | (Herbaspirillum_huttiense_AU6965_10_3__.RAST.CDS.509 or Herbaspirillum_huttiense_AU6965_10_3__.RAST.CDS.5205) and (Herbaspirillum_huttiense_AU6965_10_3__.RAST.CDS.5205 or Herbaspirillum_huttiense_AU6965_10_3__.RAST.CDS.509) | -
Glycolate oxidase | glycolate + O2 → glyoxylate + Hydrogen peroxide | cytoplasm | 1.1.3.15 | unknown gene and Herbaspirillum_huttiense_AU6965_10_3__.RAST.CDS.3602 | -
Glycolate Dehydrogenase (NADP) | glyoxylate + proton + Nicotinamide adenine dinucleotide phosphate - reduced → glycolate + Nicotinamide adenine dinucleotide phosphate | cytoplasm | 1.1.1.79 | (Herbaspirillum_huttiense_AU6965_10_3__.RAST.CDS.5205 or Herbaspirillum_huttiense_AU6965_10_3__.RAST.CDS.509) and (Herbaspirillum_huttiense_AU6965_10_3__.RAST.CDS.509 or Herbaspirillum_huttiense_AU6965_10_3__.RAST.CDS.5205) | -
Glycolate oxidase | glycolate + Ubiquinone-8 → glyoxylate + Ubiquinol-8 | cytoplasm | 1.1.3.15 | Herbaspirillum_huttiense_AU6965_10_3__.RAST.CDS.3601 and Herbaspirillum_huttiense_AU6965_10_3__.RAST.CDS.3600 and Herbaspirillum_huttiense_AU6965_10_3__.RAST.CDS.3602 | -
Glycolate oxidase | glycolate + Menaquinone 8 → glyoxylate + Menaquinol 8 | cytoplasm | 1.1.3.15 | Herbaspirillum_huttiense_AU6965_10_3__.RAST.CDS.3602 and Herbaspirillum_huttiense_AU6965_10_3__.RAST.CDS.3600 and Herbaspirillum_huttiense_AU6965_10_3__.RAST.CDS.3601 | -
Glycolate oxidase | 2-Demethylmenaquinone 8 + glycolate → 2-Demethylmenaquinol 8 + glyoxylate | cytoplasm | 1.1.3.15 | Herbaspirillum_huttiense_AU6965_10_3__.RAST.CDS.3601 and Herbaspirillum_huttiense_AU6965_10_3__.RAST.CDS.3600 and Herbaspirillum_huttiense_AU6965_10_3__.RAST.CDS.3602 | -
Ketohexokinase (D-Xylulose) | ATP + D-xylulose → ADP + proton + D-Xylulose 1-phosphate | cytoplasm | 2.7.1.5 | - | -
D-Fructose 1-Phosphate D-Glyceraldehyde-3-Phosphate-Lyase | D-Xylulose 1-phosphate ⇌ Dihydroxyacetone phosphate + glycolaldehyde | cytoplasm | 4.1.2.19 | - | -
lacaldehyde reductase (S-propane-1,2-diol forming) | proton + (S)-lactaldehyde + Nicotinamide adenine dinucleotide - reduced ⇌ (S)-propane-1,2-diol + Nicotinamide adenine dinucleotide | cytoplasm | 1.1.1.77 | - | -
Phosphoglycolate Phosphatase | 2-phosphonatoglycolate(3-) + Water → glycolate + hydrogenphosphate | cytoplasm | 3.1.3.18 | Herbaspirillum_huttiense_AU6965_10_3__.RAST.CDS.4947 or Herbaspirillum_huttiense_AU6965_10_3__.RAST.CDS.1819 | -
tartrate dehydrogenase | Nicotinamide adenine dinucleotide + L-tartrate ⇌ proton + Nicotinamide adenine dinucleotide - reduced + Oxaloglycolate | cytoplasm | 1.1.1.93 | (Herbaspirillum_huttiense_AU6965_10_3__.RAST.CDS.347 or Herbaspirillum_huttiense_AU6965_10_3__.RAST.CDS.4222) and (Herbaspirillum_huttiense_AU6965_10_3__.RAST.CDS.347 or Herbaspirillum_huttiense_AU6965_10_3__.RAST.CDS.4222) | -
meso-Tartaric acid:NAD+ oxidoreductase | Nicotinamide adenine dinucleotide + meso-Tartrate ⇌ proton + Nicotinamide adenine dinucleotide - reduced + Oxaloglycolate | cytoplasm | 1.1.1.93 | (Herbaspirillum_huttiense_AU6965_10_3__.RAST.CDS.347 or Herbaspirillum_huttiense_AU6965_10_3__.RAST.CDS.4222) and (Herbaspirillum_huttiense_AU6965_10_3__.RAST.CDS.4222 or Herbaspirillum_huttiense_AU6965_10_3__.RAST.CDS.347) | -